Riboflavin metabolism - Bifidobacterium scardovii
KEGG pathway bsca00740
Organism: Bifidobacterium scardovii (Prokaryotes > Bacteria > Actinomycetota > Bifidobacterium)
Genes are placed on KEGG's reference pathway by orthology. The organism may not use every step.
Class: Metabolism > Metabolism of cofactors and vitamins

Reactions:
  Riboflavin => FMN. ATP + Riboflavin <=> ADP + FMN (R00549, EC 2.7.1.26). Catalysed by riboflavin kinase / FMN adenylyltransferase: BBSC_0556.
  FMN => FAD. ATP + FMN <=> Diphosphate + FAD (R00161, EC 2.7.7.2). Catalysed by riboflavin kinase / FMN adenylyltransferase: BBSC_0556.
  FMN => Reduced FMN. Reduced FMN + NADP+ <=> FMN + NADPH + H+ (R05706, EC 1.5.1.38). Catalysed by FMN reductase (NADPH): BBSC_2513.
  Dimethylallyl diphosphate => Dimethylallyl phosphate. Dimethylallyl diphosphate + H2O <=> Dimethylallyl phosphate + Orthophosphate (R12896, EC 3.6.1.-). Catalysed by ADP-ribose diphosphatase: BBSC_1399.
  Prenol => Dimethylallyl phosphate. Prenol + ATP <=> Dimethylallyl phosphate + ADP (R12897, EC 2.7.1.-). Catalysed by hydroxyethylthiazole kinase: BBSC_1895.
